Base excision repair - Duncaniella dubosii
KEGG pathway ddb03410
Organism: Duncaniella dubosii (Prokaryotes > Bacteria > Bacteroidota > Duncaniella)
The steps and any description are KEGG's general ones. This genome's genes are matched to them by orthology.
Class: Genetic Information Processing > Replication and repair

Genes
* nth (E7747_08705): endonuclease III [K10773; EC 3.2.2.-, 4.2.99.18]
* E7747_03510: uracil-DNA glycosylase [K03648; EC 3.2.2.27]
* xth (E7747_14400): exodeoxyribonuclease III [K01142; EC 3.1.11.2]
* E7747_12760: deoxyribonuclease IV [K01151; EC 3.1.21.2]
* polA (E7747_04750): DNA polymerase I [K02335; EC 2.7.7.7]
* recJ (E7747_06120): single-stranded-DNA-specific exonuclease RecJ [K07462; EC 3.1.-.-]
* ligA (E7747_12815): NAD-dependent DNA ligase LigA [K01972; EC 6.5.1.2]
